Organism: Aquella oligotrophica DSM 100970, genome GCF_002892535.1 (Betaproteobacteria); 3 of 18 orthologous groups of one pathway present.

- VirB4, Type IV secretion system ATPase VirB4 (COG3451): CUN60_RS07210 (WP_102951393.1, 844 aa)
- VirD4, Type IV secretion/DNA transfer system ATPase VirD4/TraG/TraD (COG3505): CUN60_RS04300 (WP_158649282.1, 580 aa), CUN60_RS06945 (WP_102951341.1, 609 aa)
- TraF, Type IV secretion/DNA transfer system protease TraF (COG4959): CUN60_RS07200 (WP_158649337.1, 183 aa), CUN60_RS07625 (WP_222593235.1, 324 aa)
Not found in this genome: VirB1 (COG6031), VirB2 (COG3838), VirB3 (COG3702), VirB5 (COG6032), VirB6 (COG3704), VirB7 (COG6033), VirB8 (COG3736), VirB9 (COG3504), VirB10 (COG2948), VirB11 (COG0630), VirD2 (COG3843), VirJ (COG3946), TrbD (COG5268), TrbF (COG3701), TrbL (COG3846)

Pathway or system: Type IV secretion system.
